CDP-diacylglycerol biosynthesis II

Organism: Malus domestica
Source: MdomesticaCyc enzyme list, placed on PMN pathways by enzyme name (computationally predicted pathway/genome database)

Identifier: PWY0-1319
Pathway class: CDP-diacylglycerol Biosynthesis
Part of: phosphatidylglycerol biosynthesis I (plastidic)
Linked pathways: glycerone phosphate -> glycolysis I (from glucose 6-phosphate); a CDP-diacylglycerol -> cardiolipin biosynthesis I -> phosphatidylserine and phosphatidylethanolamine biosynthesis I
Evidence in the reference record: experimental

Summary (from the reference record of this pathway):
This pathway occurs in the plastid. It supplies CDP-diacylglycerol for phosphatidylglycerol biosynthesis. Plastid envelop and thylakoid membranes are predominated by glycolipids. Phosphatidylglycerol is the the only phospholipid found in chloroplast thylakoids, and is critical for the structural and functional integrity of the thylakoid membranes. Note that this pathway is different from CDP-diacylglycerol biosynthesis I. For the two acyl transfer reactions, the acyl donors are acyl-ACP, not acyl-CoA. In this pathway, phosphatidylglycerol is assembled de novo from the newly synthesized fatty acids (acyl-ACPs) within the plastid. It is also referred as the prokaryotic pathway. In Arabidopsis, this pathway accounts for about 85% of phosphatidylglycerol in the plastid.

Steps:
1. glycerone phosphate + NAD(P)H + H+ => sn-glycerol 3-phosphate + NAD(P)+ (EC 1.1.1.94; GLYC3PDEHYDROGBIOSYN-RXN)
   no enzyme is linked to this step in the database
2. an acyl-[acyl-carrier protein] + sn-glycerol 3-phosphate => a 2-lysophosphatidate + a soluble [acyl-carrier protein] (EC 2.3.1.15; RXN-10462)
   enzyme: acyl-acp:sn-glycerol-3-phosphate 1-O-acyltransferase, encoded by MD01G1136800, MD04G1148700, MD04G1148900, MD06G1026700, MD07G1201800, MD08G1174800, MD09G1043100, MD09G1151400, MD09G1285900, MD10G1138100, MD12G1162100, MD13G1082600, MD15G1361500, MD16G1081700, MD16G1279400, MD17G1044600, MD17G1139100, MD17G1278500, MD00G1083900
3. a 2-lysophosphatidate + an acyl-[acyl-carrier protein] => a phosphatidate + a soluble [acyl-carrier protein] (EC 2.3.1.51; 1-ACYLGLYCEROL-3-P-ACYLTRANSFER-RXN)
   no enzyme is linked to this step in the database
4. CTP + a phosphatidate + H+ => a CDP-diacylglycerol + diphosphate (EC 2.7.7.41; CDPDIGLYSYN-RXN)
   enzyme: CTP:phosphatidate cytidyltransferase, encoded by MD02G1210300, MD05G1245400, MD05G1357100, MD07G1115700, MD10G1330800

Genes (24): MD01G1136800, MD04G1148700, MD04G1148900, MD06G1026700, MD07G1201800, MD08G1174800, MD09G1043100, MD09G1151400, MD09G1285900, MD10G1138100, MD12G1162100, MD13G1082600, MD15G1361500, MD16G1081700, MD16G1279400, MD17G1044600, MD17G1139100, MD17G1278500, MD00G1083900, MD02G1210300, MD05G1245400, MD05G1357100, MD07G1115700, MD10G1330800
